# Flagellar assembly - Tannerella serpentiformis
KEGG pathway toh02040
Organism: Tannerella serpentiformis (Prokaryotes > Bacteria > Bacteroidota > Tannerella)
Projected from a reference pathway through KEGG orthologs, so not all of it need apply to this organism.
Only part of this genome's gene assignments is listed here.
Class: Cellular Processes > Cell motility

## Genes
- BCB71_01115: RNA polymerase sigma factor RpoD/SigA [K03086]
- rpoN (BCB71_11575): RNA polymerase sigma-54 factor [K03092]
